# alpha-Linolenic acid metabolism - Alloactinosynnema sp. L-07
KEGG pathway alo00592
Organism: Alloactinosynnema sp. L-07 (Prokaryotes > Bacteria > Actinomycetota > Alloactinosynnema)
The steps and any description are KEGG's general ones. This genome's genes are matched to them by orthology.
Class: Metabolism > Lipid metabolism

Reactions:
  OPC8-CoA => trans-2-Enoyl-OPC8-CoA. OPC8-CoA + FAD <=> trans-2-Enoyl-OPC8-CoA + FADH2 (R07888, EC 1.3.3.6). Catalysed by acyl-CoA oxidase: CRK58445.
  3-Oxo-OPC8-CoA => OPC6-CoA. OPC6-CoA + Acetyl-CoA <=> CoA + 3-Oxo-OPC8-CoA (R07891, EC 2.3.1.16). Catalysed by acetyl-CoA acyltransferase: CRK55865, CRK56511.
  OPC6-CoA => trans-2-Enoyl-OPC6-CoA. OPC6-CoA + FAD <=> trans-2-Enoyl-OPC6-CoA + FADH2 (R07892, EC 1.3.3.6). Catalysed by acyl-CoA oxidase: CRK58445.
  3-Oxo-OPC6-CoA => OPC4-CoA. OPC4-CoA + Acetyl-CoA <=> CoA + 3-Oxo-OPC6-CoA (R07895, EC 2.3.1.16). Catalysed by acetyl-CoA acyltransferase: CRK55865, CRK56511.
  OPC4-CoA => trans-2-Enoyl-OPC4-CoA. OPC4-CoA + FAD <=> trans-2-Enoyl-OPC4-CoA + FADH2 (R07896, EC 1.3.3.6). Catalysed by acyl-CoA oxidase: CRK58445.
  3-Oxo-OPC4-CoA => (+)-7-Isojasmonic acid CoA. (+)-7-Isojasmonic acid CoA + Acetyl-CoA <=> CoA + 3-Oxo-OPC4-CoA (R07899, EC 2.3.1.16). Catalysed by acetyl-CoA acyltransferase: CRK55865, CRK56511.
